# Photosynthesis > photophosphorylation > photosystem II > photosynthetic acclimation > thylakoid grana stacking

Organism: Zostera marina
Source: MapMan bin assignment (PLAZA 5.0)

Photosynthesis > photophosphorylation > photosystem II > photosynthetic acclimation > thylakoid grana stacking > regulatory factor (RIQ) (2):
- Zosma01g03400
- Zosma03g29850

Photosynthesis > photophosphorylation > photosystem II > photosynthetic acclimation > thylakoid grana stacking > regulatory factor (CURT) (4):
- Zosma01g07630
- Zosma01g08910
- Zosma04g20180
- Zosma05g25190

Identifier: 1.1.1.5.4
Parent bin: Photosynthesis > photophosphorylation > photosystem II > photosynthetic acclimation
Child terms with annotated genes: Photosynthesis > photophosphorylation > photosystem II > photosynthetic acclimation > thylakoid grana stacking > regulatory factor (RIQ) (2); Photosynthesis > photophosphorylation > photosystem II > photosynthetic acclimation > thylakoid grana stacking > regulatory factor (CURT) (4)
